Vang0238s00220 targets
Vigna angularis, PlantRegMap

Method: promoter scan with the factor's binding motif, no further support

Genes with the motif in their promoter (305):
Vang0002ss00510, Vang0002ss01100, Vang0002ss01970, Vang0004ss00350, Vang0005s00190, Vang0005s00690, Vang0005s00860, Vang0005s01110, Vang0010ss00920, Vang0010ss01160, Vang0010ss02680, Vang0013ss00010, Vang0016ss00320, Vang0017s00260, Vang0021ss00480, Vang0021ss01050, Vang0021ss01180, Vang0021ss01690, Vang0022ss03850, Vang0022ss04460, Vang0027ss00110, Vang0029ss00040, Vang0029ss00840, Vang0030ss00280, Vang0032ss01320,
Vang0032ss01360, Vang0032ss01460, Vang0032ss02400, Vang0032ss02520, Vang0033ss00710, Vang0033ss00980, Vang0039ss01620, Vang0041s00420, Vang0041ss00510, Vang0041ss00760, Vang0045ss00380, Vang0045ss01020, Vang0045ss01470, Vang0053ss00090, Vang0057ss00840, Vang0057ss00870, Vang0057ss01300, Vang0057ss01380, Vang0057ss02380, Vang0058ss00430, Vang0063ss00640, Vang0065s00170, Vang0065s00350, Vang0065ss00040, Vang0069ss00060,
Vang0070s00020, Vang0070s00680, Vang0070s00760, Vang0084s00500, Vang0087s00350, Vang0109s00060, Vang0109s00610, Vang0121s00330, Vang0134s00020, Vang0156s00560, Vang0164s00140, Vang0171s00150, Vang0172s00110, Vang0172s00700, Vang0174s00160, Vang0176s00390, Vang0182s00060, Vang0191s00020, Vang0191s00070, Vang0191s00120, Vang01g00510, Vang01g00700, Vang01g01150, Vang01g01180, Vang01g01610,
Vang01g04540, Vang01g04740, Vang01g05670, Vang01g06440, Vang01g06950, Vang01g07360, Vang01g07380, Vang01g08040, Vang01g08950, Vang01g09020, Vang01g11140, Vang01g11570, Vang01g12360, Vang01g13330, Vang01g14240, Vang01g14810, Vang01g15240, Vang01g15280, Vang01g15990, Vang01g19230, Vang0203s00250, Vang0217s00090, Vang0229s00280, Vang0238s00090, Vang0248s00110,
Vang0248s00160, Vang0248s00180, Vang0262s00150, Vang0272s00170, Vang0279s00020, Vang0286s00130, Vang0295s00050, Vang0295s00190, Vang02g00570, Vang02g00770, Vang02g02560, Vang02g03530, Vang02g03800, Vang02g04740, Vang02g04910, Vang02g05800, Vang02g11690, Vang02g15140, Vang0300s00030, Vang0308s00230, Vang0313s00010, Vang0313s00080, Vang0322s00030, Vang0335s00070, Vang0336s00070,
Vang0361s00180, Vang0374s00040, Vang0380s00090, Vang0392s00020, Vang0397s00160, Vang03g01020, Vang03g01240, Vang03g01440, Vang03g03410, Vang03g04300, Vang03g04580, Vang03g06240, Vang03g06570, Vang03g06740, Vang03g09050, Vang03g09550, Vang03g10560, Vang03g11250, Vang03g11430, Vang03g13620, Vang03g14370, Vang03g16210, Vang03g16250, Vang03g16880, Vang03g18050,
Vang0419s00040, Vang0438s00020, Vang0453s00010, Vang0470s00100, Vang0492s00090, Vang04g00180, Vang04g00680, Vang04g01110, Vang04g01680, Vang04g01950, Vang04g02760, Vang04g03080, Vang04g03450, Vang04g04490, Vang04g04770, Vang04g04970, Vang04g06130, Vang04g06410, Vang04g06890, Vang04g07680, Vang04g09400, Vang04g09620, Vang04g09970, Vang04g11280, Vang04g11980,
Vang04g12140, Vang04g12860, Vang04g12950, Vang04g14450, Vang04g14460, Vang04g14500, Vang04g14580, Vang04g15690, Vang04g17460, Vang04g17610, Vang04g17860, Vang0509s00020, Vang0543s00060, Vang0565s00050, Vang0578s00060, Vang05g00520, Vang05g01010, Vang05g01210, Vang05g01370, Vang05g01780, Vang05g01960, Vang05g02270, Vang05g03670, Vang05g04870, Vang05g05020,
Vang05g05150, Vang05g05400, Vang05g06860, Vang05g08160, Vang05g09420, Vang05g10160, Vang05g10380, Vang0620s00030, Vang0623s00050, Vang0623s00110, Vang0668s00020, Vang0696s00010, Vang06g00090, Vang06g00160, Vang06g00330, Vang06g01640, Vang06g01730, Vang06g02780, Vang06g03890, Vang06g05060, Vang06g06690, Vang06g07670, Vang06g08200, Vang06g09860, Vang06g11210,
Vang06g11590, Vang06g13200, Vang06g13240, Vang06g17770, Vang06g18230, Vang06g18300, Vang06g18310, Vang06g19330, Vang06g20970, Vang06g21170, Vang06g21330, Vang06g21850, Vang06g22730, Vang06g24410, Vang06g25030, Vang06g26090, Vang0721s00010, Vang0786s00070, Vang0788s00060, Vang07g02140, Vang07g03000, Vang07g04550, Vang07g05000, Vang07g05070, Vang07g05670,
Vang07g07310, Vang07g08570, Vang0885s00030, Vang08g01810, Vang08g02720, Vang08g04940, Vang08g05210, Vang08g05670, Vang08g05830, Vang0919s00020, Vang0966s00020, Vang09g00750, Vang09g02520, Vang09g02970, Vang09g05230, Vang09g06880, Vang09g07260, Vang09g07350, Vang09g07740, Vang09g08190, Vang1023s00020, Vang1052s00010, Vang1064s00010, Vang1081s00010, Vang10g00700,
Vang10g01250, Vang10g01690, Vang10g03160, Vang10g05630, Vang10g07080, Vang1197s00010, Vang11g01280, Vang11g02270, Vang11g02580, Vang11g04020, Vang11g05750, Vang11g06000, Vang11g07260, Vang11g08400, Vang11g09220, Vang11g10350, Vang11g11130, Vang11g11890, Vang11g12740, Vang11g13470, Vang11g14660, Vang11g15150, Vang11g17090, Vang11g17440, Vang11g18830,
Vang1259s00010, Vang1290s00010, Vang1360s00010, Vang2450s00010, Vang2974s00010
